A KEGG organism pathway
Organism: Paracoccus aerodenitrificans (Prokaryotes > Bacteria > Alphaproteobacteria > Paracoccus)
The steps and any description are KEGG's general ones. This genome's genes are matched to them by orthology.

Interactions and regulation (reference wiring, genes placed by orthology):
  PAE61_05890 [sdiA] induces expression of PAE61_10240 [gadB].
  PAE61_04890 [bjaI] is linked to PAE61_04895 [bjaR1] via N-(4-Coumaroyl)-L-homoserine lactone.
  PAE61_04895 [bjaR1] induces expression of PAE61_04890 [bjaI].

Genes:
  hfq (PAE61_03550): RNA chaperone Hfq [K03666]
  trpE (PAE61_11785): anthranilate synthase component I [K01657; EC 4.1.3.27]
  PAE61_11800: aminodeoxychorismate/anthranilate synthase component II [K01658; EC 4.1.3.27]
  PAE61_06310: 3-deoxy-7-phosphoheptulonate synthase class II [K01626; EC 2.5.1.54]
  PAE61_05890: autoinducer binding domain-containing protein [K07782]
  PAE61_10240: glutamate decarboxylase [K01580; EC 4.1.1.15]
  PAE61_04890: GNAT family N-acetyltransferase [K18096; EC 2.3.1.228, 2.3.1.229, 2.3.1.-]
  PAE61_04895: autoinducer binding domain-containing protein [K18098]
  trbB (PAE61_04825): P-type conjugative transfer ATPase TrbB [K20527; EC 7.4.2.8]
  trbB (PAE61_05330): P-type conjugative transfer ATPase TrbB [K20527; EC 7.4.2.8]
  trbB (PAE61_09200): P-type conjugative transfer ATPase TrbB [K20527; EC 7.4.2.8]
  PAE61_04830: TrbC/VirB2 family protein [K20528]
  PAE61_05335: TrbC/VirB2 family protein [K20528]
  PAE61_09195: TrbC/VirB2 family protein [K20528]
  PAE61_04835: VirB3 family type IV secretion system protein [K20529]
  PAE61_05340: VirB3 family type IV secretion system protein [K20529]
  PAE61_09190: VirB3 family type IV secretion system protein [K20529]
  trbE (PAE61_04840): conjugal transfer protein TrbE [K20530; EC 7.4.2.8]
  trbE (PAE61_05345): conjugal transfer protein TrbE [K20530; EC 7.4.2.8]
  trbE (PAE61_09185): conjugal transfer protein TrbE [K20530; EC 7.4.2.8]
  trbJ (PAE61_04845): P-type conjugative transfer protein TrbJ [K20266]
  trbJ (PAE61_05350): P-type conjugative transfer protein TrbJ [K20266]
  trbJ (PAE61_09180): P-type conjugative transfer protein TrbJ [K20266]
  trbL (PAE61_04855): P-type conjugative transfer protein TrbL [K07344]
  trbL (PAE61_05360): P-type conjugative transfer protein TrbL [K07344]
  trbL (PAE61_09170): P-type conjugative transfer protein TrbL [K07344]
  trbF (PAE61_04860): conjugal transfer protein TrbF [K20531]
  trbF (PAE61_05365): conjugal transfer protein TrbF [K20531]
  trbF (PAE61_09165): conjugal transfer protein TrbF [K20531]
  trbG (PAE61_04865): P-type conjugative transfer protein TrbG [K20532]
  trbG (PAE61_05370): P-type conjugative transfer protein TrbG [K20532]
  trbG (PAE61_09160): P-type conjugative transfer protein TrbG [K20532]
  PAE61_04870: conjugal transfer protein TraI [K20533]
  PAE61_05375: TrbI/VirB10 family protein [K20533]
  PAE61_09155: TrbI/VirB10 family protein [K20533]
  PAE61_03015: ABC transporter substrate-binding protein [K02055]
  PAE61_08150: ABC transporter substrate-binding protein [K02055]
  PAE61_03025: ABC transporter permease [K02053]
  PAE61_08155: ABC transporter permease [K02053]
  PAE61_08160: ABC transporter permease subunit [K02053]
  PAE61_03020: ABC transporter permease [K02054]
  PAE61_03010: ABC transporter ATP-binding protein [K02052]
  PAE61_08165: ABC transporter ATP-binding protein [K02052]
  PAE61_01855: ABC transporter substrate-binding protein [K01999]
  PAE61_06305: ABC transporter substrate-binding protein [K01999]
  PAE61_10300: ABC transporter substrate-binding protein [K01999]
  PAE61_15040: ABC transporter substrate-binding protein [K01999]
  PAE61_17305: ABC transporter substrate-binding protein [K01999]
  PAE61_01845: branched-chain amino acid ABC transporter permease [K01997]
  PAE61_06285: branched-chain amino acid ABC transporter permease [K01997]
  PAE61_10295: branched-chain amino acid ABC transporter permease [K01997]
  PAE61_15070: branched-chain amino acid ABC transporter permease [K01997]
  PAE61_17300: branched-chain amino acid ABC transporter permease [K01997]
  PAE61_01850: branched-chain amino acid ABC transporter permease [K01998]
  PAE61_06280: branched-chain amino acid ABC transporter permease [K01998]
  PAE61_10290: branched-chain amino acid ABC transporter permease [K01998]
  PAE61_15075: branched-chain amino acid ABC transporter permease [K01998]
  PAE61_17295: branched-chain amino acid ABC transporter permease [K01998]
  PAE61_01840: ABC transporter ATP-binding protein [K01995]
  PAE61_06300: ABC transporter ATP-binding protein [K01995]
  PAE61_10285: ATP-binding cassette domain-containing protein [K01995]
  PAE61_15060: ABC transporter ATP-binding protein [K01995]
  PAE61_17290: ATP-binding cassette domain-containing protein [K01995]
  PAE61_01860: ABC transporter ATP-binding protein [K01996]
  PAE61_06295: ABC transporter ATP-binding protein [K01996]
  PAE61_10280: ATP-binding cassette domain-containing protein [K01996]
  PAE61_15065: ABC transporter ATP-binding protein [K01996]
  PAE61_17285: ABC transporter ATP-binding protein [K01996]
  PAE61_01835: AMP-binding protein [K01897; EC 6.2.1.3]
  PAE61_11370: transcriptional repressor [K09823]
  ribA (PAE61_17220): GTP cyclohydrolase II [K01497; EC 3.5.4.25]
  ribD (PAE61_06930): bifunctional diaminohydroxyphosphoribosylaminopyrimidine deaminase/5-amino-6-(5-phosphoribosylamino)uracil reductase RibD [K11752; EC 3.5.4.26, 1.1.1.193]
  PAE61_07080: peptide ABC transporter substrate-binding protein [K15580]
  oppB (PAE61_07075): oligopeptide ABC transporter permease OppB [K15581]
  PAE61_07070: ABC transporter permease subunit [K15582]
  PAE61_07065: ATP-binding cassette domain-containing protein [K15583]
  PAE61_07060: ATP-binding cassette domain-containing protein [K10823]
  PAE61_06085: extracellular solute-binding protein [K02035]
  PAE61_11435: ABC transporter substrate-binding protein [K02035]
  PAE61_14340: ABC transporter substrate-binding protein [K02035]
  PAE61_16520: ABC transporter substrate-binding protein [K02035]
  PAE61_12665: ABC transporter permease [K02033]
  PAE61_14345: ABC transporter permease [K02033]
  PAE61_14470: ABC transporter permease [K02033]
  PAE61_16515: ABC transporter permease [K02033]
  PAE61_12660: ABC transporter permease [K02034]
  PAE61_14350: ABC transporter permease [K02034]
  PAE61_14475: ABC transporter permease [K02034]
  PAE61_16510: ABC transporter permease [K02034]
  PAE61_12655: dipeptide ABC transporter ATP-binding protein [K02031]
  PAE61_14355: ABC transporter ATP-binding protein [K02031]
  PAE61_14480: ABC transporter ATP-binding protein [K02031]
  PAE61_16505: ABC transporter ATP-binding protein [K02031]
  PAE61_14360: ABC transporter ATP-binding protein [K02032]
  PAE61_14485: ATP-binding cassette domain-containing protein [K02032]
  yidC (PAE61_05645): membrane protein insertase YidC [K03217]
  secE (PAE61_12265): preprotein translocase subunit SecE [K03073]
  secG (PAE61_13300): preprotein translocase subunit SecG [K03075]
  secY (PAE61_05860): preprotein translocase subunit SecY [K03076]
  yajC (PAE61_12465): preprotein translocase subunit YajC [K03210]
  secA (PAE61_01890): preprotein translocase subunit SecA [K03070; EC 7.4.2.8]
  ftsY (PAE61_11020): signal recognition particle-docking protein FtsY [K03110]
  secB (PAE61_15950): protein-export chaperone SecB [K03071]
  ffh (PAE61_07240): signal recognition particle protein [K03106; EC 3.6.5.4]

The pathway described above: Quorum sensing - Paracoccus aerodenitrificans
KEGG pathway paez02024
Class: Cellular Processes > Cellular community - prokaryotes

Quorum sensing (QS) is a regulatory system that allows bacteria to share information about cell density and adjust gene expression accordingly. All QS bacteria produce and release chemical signal molecules called autoinducers (AIs) that increase in concentration as a function of cell density. The most commonly studied AIs belong to one of the following three categories: acylated homoserine lactones, also referred to as AI-1, used by Gram-negative bacteria; peptide signals, used by Gram-positive bacteria; and AI-2, used by both Gram-negative and Gram-positive bacteria. QS can be divided into at least 4 steps: production of AIs by the bacterial cell; release of AIs, either actively or passively, into the surrounding environment; recognition of AIs by specific receptors; and leading to changes in gene regulation once they exceed a threshold concentration. The processes controlled by QS include virulence, competence, conjugation, antibiotic production, motility, sporulation, and biofilm formation.
